# Phenylalanine, tyrosine and tryptophan biosynthesis - Bacteroides intestinalis
KEGG pathway bis00400
Organism: Bacteroides intestinalis (Prokaryotes > Bacteria > Bacteroidota > Bacteroides)
Genes are placed on KEGG's reference pathway by orthology. The organism may not use every step.
Class: Metabolism > Amino acid metabolism

## Tryptophan biosynthesis, chorismate => tryptophan (module M00023, complete in this genome)
1) Chorismate => Anthranilate. Chorismate + Ammonia <=> Anthranilate + Pyruvate + H2O (R00985, EC 4.1.3.27). Catalysed by anthranilate synthase component I: DXK01_015345; anthranilate synthase component II: DXK01_015340. Alternatively: Chorismate + L-Glutamine <=> Anthranilate + Pyruvate + L-Glutamate (R00986, EC 4.1.3.27). Catalysed by anthranilate synthase component I: DXK01_015345; anthranilate synthase component II: DXK01_015340.
2) Anthranilate <=> N-(5-Phospho-D-ribosyl)anthranilate. N-(5-Phospho-D-ribosyl)anthranilate + Diphosphate <=> Anthranilate + 5-Phospho-alpha-D-ribose 1-diphosphate (R01073, EC 2.4.2.18). Catalysed by anthranilate phosphoribosyltransferase: trpD (DXK01_015335).
3) N-(5-Phospho-D-ribosyl)anthranilate <=> 1-(2-Carboxyphenylamino)-1-deoxy-D-ribulose 5-phosphate (R03509, EC 5.3.1.24). Catalysed by phosphoribosylanthranilate isomerase: DXK01_015325.
4) 1-(2-Carboxyphenylamino)-1-deoxy-D-ribulose 5-phosphate <=> Indoleglycerol phosphate. 1-(2-Carboxyphenylamino)-1-deoxy-D-ribulose 5-phosphate <=> Indoleglycerol phosphate + CO2 + H2O (R03508, EC 4.1.1.48). Catalysed by indole-3-glycerol phosphate synthase: trpC (DXK01_015330).
5) Indoleglycerol phosphate <=> L-Tryptophan. L-Serine + Indoleglycerol phosphate <=> L-Tryptophan + D-Glyceraldehyde 3-phosphate + H2O (R02722, EC 4.2.1.20). Catalysed by tryptophan synthase alpha chain: DXK01_015320; tryptophan synthase beta chain: trpB (DXK01_015350); tryptophan synthase beta chain: DXK01_012755.

## Shikimate pathway, phosphoenolpyruvate + erythrose-4P => chorismate (module M00022, partly present)
1) Phosphoenolpyruvate + D-Erythrose 4-phosphate => 2-Dehydro-3-deoxy-D-arabino-heptonate 7-phosphate. Reaction R01826. No gene is listed for this step.
2) 2-Dehydro-3-deoxy-D-arabino-heptonate 7-phosphate => 3-Dehydroquinate. 2-Dehydro-3-deoxy-D-arabino-heptonate 7-phosphate <=> 3-Dehydroquinate + Orthophosphate (R03083, EC 4.2.3.4). Catalysed by 3-dehydroquinate synthase: aroB (DXK01_009305).
3) 3-Dehydroquinate <=> 3-Dehydroshikimate. 3-Dehydroquinate <=> 3-Dehydroshikimate + H2O (R03084, EC 4.2.1.10). Catalysed by 3-dehydroquinate dehydratase II: aroQ (DXK01_006395).
4) 3-Dehydroshikimate <=> Shikimate. Reaction R02413. No gene is listed for this step.
5) Shikimate => Shikimate 3-phosphate. ATP + Shikimate <=> ADP + Shikimate 3-phosphate (R02412, EC 2.7.1.71). Catalysed by shikimate kinase: DXK01_003500.
6) Shikimate 3-phosphate <=> 5-O-(1-Carboxyvinyl)-3-phosphoshikimate. Phosphoenolpyruvate + Shikimate 3-phosphate <=> Orthophosphate + 5-O-(1-Carboxyvinyl)-3-phosphoshikimate (R03460, EC 2.5.1.19). Catalysed by 3-phosphoshikimate 1-carboxyvinyltransferase: DXK01_009180.
7) 5-O-(1-Carboxyvinyl)-3-phosphoshikimate => Chorismate. 5-O-(1-Carboxyvinyl)-3-phosphoshikimate <=> Chorismate + Orthophosphate (R01714, EC 4.2.3.5). Catalysed by chorismate synthase: aroC (DXK01_022270).

## Phenylalanine biosynthesis, chorismate => phenylpyruvate => phenylalanine (module M00024, partly present)
1) Chorismate <=> Prephenate (R01715, EC 5.4.99.5). Catalysed by chorismate mutase: DXK01_020495, DXK01_000875.
2) Prephenate => Phenylpyruvate. Prephenate <=> Phenylpyruvate + H2O + CO2 (R01373, EC 4.2.1.51). Catalysed by prephenate dehydratase: DXK01_000865.
3) Phenylpyruvate <=> L-Phenylalanine. L-Phenylalanine + 2-Oxoglutarate <=> Phenylpyruvate + L-Glutamate (R00694, EC 2.6.1.1, 2.6.1.9). Catalysed by aspartate aminotransferase: DXK01_001665, DXK01_014800; histidinol-phosphate aminotransferase: DXK01_011220, hisC (DXK01_019980).

## Further reactions
  3-(4-Hydroxyphenyl)pyruvate <=> L-Tyrosine. L-Tyrosine + 2-Oxoglutarate <=> 3-(4-Hydroxyphenyl)pyruvate + L-Glutamate (R00734, EC 2.6.1.1, 2.6.1.9). Catalysed by aspartate aminotransferase: DXK01_001665, DXK01_014800; histidinol-phosphate aminotransferase: DXK01_011220, hisC.
  L-Arogenate => L-Phenylalanine. L-Arogenate <=> L-Phenylalanine + H2O + CO2 (R00691, EC 4.2.1.51). Catalysed by prephenate dehydratase: DXK01_000865.
  Indoleglycerol phosphate <=> Indole. Indoleglycerol phosphate <=> Indole + D-Glyceraldehyde 3-phosphate (R02340, EC 4.2.1.20). Catalysed by tryptophan synthase alpha chain: DXK01_015320; tryptophan synthase beta chain: trpB; tryptophan synthase beta chain: DXK01_012755.
  Indole => L-Tryptophan. L-Serine + Indole <=> L-Tryptophan + H2O (R00674, EC 4.2.1.20). Catalysed by tryptophan synthase alpha chain: DXK01_015320; tryptophan synthase beta chain: trpB; tryptophan synthase beta chain: DXK01_012755.

## Modules complete in this genome
  Tryptophan biosynthesis, chorismate => tryptophan (M00023)
